A KEGG organism pathway
Organism: Mixta calida (Prokaryotes > Bacteria > Enterobacteria > Mixta)
Genes are placed on KEGG's reference pathway by orthology. The organism may not use every step.

Reaction sequence 1
1. Pyruvate => (S)-2-Acetolactate. (S)-2-Acetolactate + CO2 <=> 2 Pyruvate (R00226, EC 2.2.1.6). Catalysed by acetolactate synthase I/II/III large subunit: C2E16_19855, C2E16_00090, C2E16_17270, C2E16_04185; acetolactate synthase I/III small subunit: C2E16_04190; acetolactate synthase II small subunit: C2E16_19850.
2. (S)-2-Acetolactate <=> 3-Hydroxy-3-methyl-2-oxobutanoic acid (R05071, EC 1.1.1.86). Catalysed by ketol-acid reductoisomerase: C2E16_19825.
3. 3-Hydroxy-3-methyl-2-oxobutanoic acid <=> (R)-2,3-Dihydroxy-3-methylbutanoate. (R)-2,3-Dihydroxy-3-methylbutanoate + NADP+ <=> 3-Hydroxy-3-methyl-2-oxobutanoic acid + NADPH + H+ (R04440, EC 1.1.1.86). Catalysed by ketol-acid reductoisomerase: C2E16_19825.
* Alternative to steps 2-3: (S)-2-Acetolactate => (R)-2,3-Dihydroxy-3-methylbutanoate. (R)-2,3-Dihydroxy-3-methylbutanoate + NADP+ <=> (S)-2-Acetolactate + NADPH + H+ (R04439, EC 1.1.1.86). Catalysed by ketol-acid reductoisomerase: C2E16_19825.
4. (R)-2,3-Dihydroxy-3-methylbutanoate => 3-Methyl-2-oxobutanoic acid. (R)-2,3-Dihydroxy-3-methylbutanoate <=> 3-Methyl-2-oxobutanoic acid + H2O (R04441, EC 4.2.1.9). Catalysed by dihydroxy-acid dehydratase: C2E16_19840.
5. 3-Methyl-2-oxobutanoic acid => L-Valine. L-Valine + 2-Oxoglutarate <=> 3-Methyl-2-oxobutanoic acid + L-Glutamate (R01214, EC 2.6.1.42). Catalysed by branched-chain amino acid aminotransferase: C2E16_19845.
6. New starting compound: 2-Oxobutanoate => (S)-2-Aceto-2-hydroxybutanoate. Pyruvate + 2-Oxobutanoate <=> (S)-2-Aceto-2-hydroxybutanoate + CO2 (R08648, EC 2.2.1.6). Catalysed by acetolactate synthase I/II/III large subunit: C2E16_19855, C2E16_00090, C2E16_17270, C2E16_04185; acetolactate synthase I/III small subunit: C2E16_04190; acetolactate synthase II small subunit: C2E16_19850.
7. (S)-2-Aceto-2-hydroxybutanoate <=> (R)-3-Hydroxy-3-methyl-2-oxopentanoate (R05069, EC 1.1.1.86). Catalysed by ketol-acid reductoisomerase: C2E16_19825.
8. (R)-3-Hydroxy-3-methyl-2-oxopentanoate <=> (R)-2,3-Dihydroxy-3-methylpentanoate. (R)-2,3-Dihydroxy-3-methylpentanoate + NADP+ <=> (R)-3-Hydroxy-3-methyl-2-oxopentanoate + NADPH + H+ (R05068, EC 1.1.1.86). Catalysed by ketol-acid reductoisomerase: C2E16_19825.
9. (R)-2,3-Dihydroxy-3-methylpentanoate => (S)-3-Methyl-2-oxopentanoic acid. (R)-2,3-Dihydroxy-3-methylpentanoate <=> (S)-3-Methyl-2-oxopentanoic acid + H2O (R05070, EC 4.2.1.9). Catalysed by dihydroxy-acid dehydratase: C2E16_19840.
10. (S)-3-Methyl-2-oxopentanoic acid => L-Isoleucine. L-Isoleucine + 2-Oxoglutarate <=> (S)-3-Methyl-2-oxopentanoic acid + L-Glutamate (R02199, EC 2.6.1.42). Catalysed by branched-chain amino acid aminotransferase: C2E16_19845.

Reaction sequence 2
1. 3-Methyl-2-oxobutanoic acid + Acetyl-CoA => alpha-Isopropylmalate. alpha-Isopropylmalate + CoA <=> Acetyl-CoA + 3-Methyl-2-oxobutanoic acid + H2O (R01213, EC 2.3.3.13). Catalysed by 2-isopropylmalate synthase: C2E16_04180.
2. alpha-Isopropylmalate <=> (2R,3S)-3-Isopropylmalate. alpha-Isopropylmalate <=> 2-Isopropylmaleate + H2O (R03968, EC 4.2.1.33). Catalysed by 3-isopropylmalate/(R)-2-methylmalate dehydratase large subunit: leuC (C2E16_04170); 3-isopropylmalate/(R)-2-methylmalate dehydratase small subunit: leuD (C2E16_04165). Then: (2R,3S)-3-Isopropylmalate <=> 2-Isopropylmaleate + H2O (R04001, EC 4.2.1.33). Catalysed by 3-isopropylmalate/(R)-2-methylmalate dehydratase large subunit: leuC; 3-isopropylmalate/(R)-2-methylmalate dehydratase small subunit: leuD.
3. (2R,3S)-3-Isopropylmalate => 4-Methyl-2-oxopentanoate. (2R,3S)-3-Isopropylmalate + NAD+ <=> (2S)-2-Isopropyl-3-oxosuccinate + NADH + H+ (R04426, EC 1.1.1.85). Catalysed by 3-isopropylmalate dehydrogenase: leuB (C2E16_04175). Then: 4-Methyl-2-oxopentanoate + CO2 <=> (2S)-2-Isopropyl-3-oxosuccinate (R01652). Non-enzymatic.

Reaction sequence 3 (genes listed for only part of it)
1. Pyruvate => (R)-2-Methylmalate. Reaction R07399. No gene is listed for this step.
2. (R)-2-Methylmalate => 2-Methylmaleate. (R)-2-Methylmalate <=> 2-Methylmaleate + H2O (R03896, EC 4.2.1.35). Catalysed by 3-isopropylmalate/(R)-2-methylmalate dehydratase large subunit: leuC; 3-isopropylmalate/(R)-2-methylmalate dehydratase small subunit: leuD.
3. 2-Methylmaleate => D-erythro-3-Methylmalate. 2-Methylmaleate + H2O <=> D-erythro-3-Methylmalate (R03898, EC 4.2.1.35). Catalysed by 3-isopropylmalate/(R)-2-methylmalate dehydratase large subunit: leuC; 3-isopropylmalate/(R)-2-methylmalate dehydratase small subunit: leuD.
4. D-erythro-3-Methylmalate => 2-Oxobutanoate. 2-Oxobutanoate + CO2 + NADH + H+ <=> D-erythro-3-Methylmalate + NAD+ (R00994, EC 1.1.1.85). Catalysed by 3-isopropylmalate dehydrogenase: leuB.

Further reactions
* L-Threonine => 2-Oxobutanoate. L-Threonine <=> 2-Oxobutanoate + Ammonia (R00996, EC 4.3.1.19). Catalysed by threonine dehydratase: ilvA (C2E16_19835).
* 3-Methyl-2-oxobutanoic acid <=> L-Valine. L-Valine + Pyruvate <=> 3-Methyl-2-oxobutanoic acid + L-Alanine (R01215, EC 2.6.1.66). Catalysed by valine--pyruvate aminotransferase: C2E16_00395; alanine-synthesizing transaminase: C2E16_14535.
* L-Leucine <=> 4-Methyl-2-oxopentanoate. L-Leucine + 2-Oxoglutarate <=> 4-Methyl-2-oxopentanoate + L-Glutamate (R01090, EC 2.6.1.42). Catalysed by branched-chain amino acid aminotransferase: C2E16_19845.

This pathway is Valine, leucine and isoleucine biosynthesis - Mixta calida.
KEGG pathway pcd00290
Class: Metabolism > Amino acid metabolism

Modules complete in this genome
* Valine/isoleucine biosynthesis, pyruvate => valine / 2-oxobutanoate => isoleucine (M00019)
* Isoleucine biosynthesis, threonine => 2-oxobutanoate => isoleucine (M00570)
* Leucine biosynthesis, 2-oxoisovalerate => 2-oxoisocaproate (M00432)
